Arginine and proline metabolism in Pseudoalteromonas sp. (strain SM9913)
Subsystem of Path2Models BMID000000141765, a genome-scale metabolic model of Pseudoalteromonas sp. (strain SM9913). It holds 51 reactions and 83 genes.
The model assigns no subsystems; reactions are grouped by the KEGG pathway of their KEGG reaction, so a group may be only a fragment of its pathway. Arrows are two-way because the pipeline did not curate directions.

1. L-Glutamate:ammonia ligase (ADP-forming) (MNXR32767_i), EC 6.3.1.2
   H(+) + L-glutamine zwitterion + ADP + phosphate <-> NH4(+) + ATP + L-glutamate  (intracellular)
   Genes: PSM_A0181 or PSM_A0751 or MetaCyc_GH93_189_MONOMER

2. L-glutamate:NAD+ oxidoreductase (deaminating) (MNXR32818_i), EC 1.4.1.2, 1.4.1.3, 1.4.1.4
   H2O + NAD(+) + L-glutamate <-> H(+) + NADH(2-) + NH4(+) + 2-oxoglutarate  (intracellular)
   Genes: PSM_A1642 or PSM_A1429 or PSM_A1026 or PSM_A1801 or PSM_A1802 or MetaCyc_GH93_1661_MONOMER

3. L-Glutamate:NADP+ oxidoreductase (deaminating) (MNXR33333_i), EC 1.4.1.13, 1.4.1.2, 1.4.1.3, 1.4.1.4
   H2O + NADP(+) + L-glutamate <-> H(+) + NH4(+) + 2-oxoglutarate + NADPH  (intracellular)
   Genes: PSM_A1429 or PSM_A1026 or PSM_A1642 or PSM_A1801 or PSM_A1802 or MetaCyc_GH93_3076_MONOMER or MetaCyc_GH93_1451_MONOMER or MetaCyc_GH93_1819_MONOMER or MetaCyc_GH93_1820_MONOMER

4. N2-Acetyl-L-ornithine:2-oxoglutarate aminotransferase (MNXR30610_i), EC 2.6.1.11
   2-oxoglutarate + N(2)-acetyl-L-ornithine zwitterion <-> 2-acetamido-5-oxopentanoate + L-glutamate  (intracellular)
   Genes: PSM_A0212 or PSM_B0502 or MetaCyc_GH93_3679_MONOMER

5. N-acetyl-L-glutamate-5-semialdehyde:NADP+ 5-oxidoreductase (phosphrylating) (MNXR571_i), EC 1.2.1.38
   H(+) + N-acetyl-L-gamma-glutamyl phosphate(3-) + NADPH <-> 2-acetamido-5-oxopentanoate + NADP(+) + phosphate  (intracellular)
   Genes: PSM_A0795 or MetaCyc_GH93_812_MONOMER

6. (S)-1-pyrroline-5-carboxylate:NADP+ oxidoreductase (MNXR32829_i), EC 1.5.1.12
   2 H2O + (S)-1-pyrroline-5-carboxylate + NADP(+) <-> H(+) + NADPH + L-glutamate  (intracellular)
   Genes: PSM_A0821 or MetaCyc_GH93_838_MONOMER

7. L-Glutamine amidohydrolase (MNXR32746_i), EC 1.4.1.13, 1.4.7.1, 3.5.1.2, 3.5.1.38, 4.3.3.6, 6.3.5.4, 6.3.5.5
   H2O + L-glutamine zwitterion <-> NH4(+) + L-glutamate  (intracellular)
   Genes: PSM_A0751 or PSM_A0181 or MetaCyc_GH93_3076_MONOMER or MetaCyc_GH93_768_MONOMER or MetaCyc_GH93_1507_MONOMER or MetaCyc_GH93_1805_MONOMER or MetaCyc_GH93_1806_MONOMER or MetaCyc_GH93_1819_MONOMER or MetaCyc_GH93_1820_MONOMER

8. (S)-1-pyrroline-5-carboxylate:NAD+ oxidoreductase (MNXR32068_i), EC 1.5.1.-, 1.5.1.12
   2 H2O + (S)-1-pyrroline-5-carboxylate + NAD(+) <-> H(+) + NADH(2-) + L-glutamate  (intracellular)
   Genes: PSM_A0821

9. acetyl-CoA:L-glutamate N-acetyltransferase (MNXR30582_i), EC 2.1.4.1, 2.3.1.1
   H(+) + CoA + N-acetyl-L-glutamate(2-) <-> acetyl-CoA(4-) + L-glutamate  (intracellular)
   Genes: PSM_A0799 or MetaCyc_GH93_816_MONOMER

10. L-erythro-4-hydroxyglutamate:2-oxoglutarate aminotransferase (MNXR59766_i), EC 2.6.1.1, 2.6.1.23
   2-oxoglutarate + 4-hydroxy-L-glutamate(1-) <-> L-glutamate + D-4-hydroxy-2-oxoglutarate  (intracellular)
   Genes: PSM_A1026

11. D-4-Hydroxy-2-oxoglutarate glyoxylate-lyase (MNXR56317_i), EC 4.1.1.3, 4.1.2.14, 4.1.3.16
   pyruvate + glyoxylate <-> D-4-hydroxy-2-oxoglutarate  (intracellular)
   Genes: PSM_A0585 or PSM_A0586 or PSM_A0587 or PSM_A1395

12. D-Aspartate:2-oxoglutarate aminotransferase (MNXR59767_i), EC 2.6.1.21
   4-hydroxy-L-glutamate(1-) + oxaloacetate <-> D-4-hydroxy-2-oxoglutarate + D-aspartate(1-)  (intracellular)
   Genes: PSM_A1026

13. N-succinyl-L-glutamate amidohydrolase (MNXR32394_i), EC 3.5.1.96
   succinate(2-) + L-glutamate <-> N-(3-carboxylatopropanoyl)-L-glutamate(3-) + H2O  (intracellular)
   Genes: PSM_A1606 or MetaCyc_GH93_1626_MONOMER

14. N-succinyl-L-glutamate 5-semialdehyde:NAD+ oxidoreductase (MNXR4831_i), EC 1.2.1.71
   2 H(+) + NADH(2-) + N-(3-carboxylatopropanoyl)-L-glutamate(3-) <-> N-succinyl-L-glutamic 5-semialdehyde(2-) + H2O + NAD(+)  (intracellular)
   Genes: PSM_A0214 or PSM_B0500 or MetaCyc_GH93_222_MONOMER or MetaCyc_GH93_3677_MONOMER

15. L-Proline:NAD+ 5-oxidoreductase (MNXR4062_i), EC 1.5.1.2, 1.5.99.8
   H(+) + H(+) + NADH(2-) + (S)-1-pyrroline-5-carboxylate <-> L-proline + NAD(+)  (intracellular)
   Genes: PSM_A2583 or PSM_A0821

16. trans-4-Hydroxy-L-proline:NAD+ 5-oxidoreductase (MNXR3011_i), EC 1.5.1.12, 1.5.1.2
   H(+) + H(+) + NADH(2-) + 1-pyrroline-3-hydroxy-5-carboxylate <-> NAD(+) + trans-4-hydroxy-L-proline zwitterion  (intracellular)
   Genes: PSM_A2583

17. trans-4-Hydroxy-L-proline:NADP+ 5-oxidoreductase (MNXR3012_i), EC 1.5.1.12, 1.5.1.2
   H(+) + H(+) + NADPH + 1-pyrroline-3-hydroxy-5-carboxylate <-> NADP(+) + trans-4-hydroxy-L-proline zwitterion  (intracellular)
   Genes: PSM_A2583

18. trans-4-Hydroxy-L-proline:(acceptor) oxidoreductase (MNXR59472_i), EC 1.5.-.-, 1.5.1.12, 1.5.99.8
   H(+) + FADH2 + 1-pyrroline-3-hydroxy-5-carboxylate <-> trans-4-hydroxy-L-proline zwitterion + FAD  (intracellular)
   Genes: PSM_A2583

19. L-Proline,2-oxoglutarate:oxygen oxidoreductase (4-hydroxylating) (MNXR4440_i), EC 1.14.11.-, 1.14.11.2, 1.14.11.29
   CO(2) + succinate(2-) + trans-4-hydroxy-L-proline zwitterion <-> L-proline + 2-oxoglutarate + dioxygen  (intracellular)
   Genes: MetaCyc_GH93_794_MONOMER or MetaCyc_GH93_2060_MONOMER

20. N2-succinyl-L-ornithine:2-oxoglutarate 5-aminotransferase (MNXR32423_i), EC 2.6.1.81
   N(2)-succinyl-L-ornithinate(1-) + 2-oxoglutarate <-> N-succinyl-L-glutamic 5-semialdehyde(2-) + L-glutamate  (intracellular)
   Genes: MetaCyc_GH93_220_MONOMER

21. L-Glutamate 5-semialdehyde:NAD+ oxidoreductase (MNXR32297_i), EC 1.5.1.12
   H2O + L-glutamic 5-semialdehyde zwitterion + NAD(+) <-> 2 H(+) + NADH(2-) + L-glutamate  (intracellular)
   Genes: PSM_A0821

22. ATP:L-glutamate 5-phosphotransferase (MNXR32778_i), EC 2.7.2.11
   ATP + L-glutamate <-> L-gamma-glutamyl phosphate(2-) + ADP  (intracellular)
   Genes: PSM_A2428 or PSM_A2813 or MetaCyc_GH93_2459_MONOMER or MetaCyc_GH93_2849_MONOMER

23. L-glutamate-5-semialdehyde:NADP+ 5-oxidoreductase (phosphorylating) (MNXR2454_i), EC 1.2.1.41
   H(+) + L-gamma-glutamyl phosphate(2-) + NADPH <-> L-glutamic 5-semialdehyde zwitterion + NADP(+) + phosphate  (intracellular)
   Genes: PSM_A2812 or MetaCyc_GH93_2848_MONOMER

24. R03314 (MNXR2453_i)
   H(+) + H2O + (S)-1-pyrroline-5-carboxylate <-> L-glutamic 5-semialdehyde zwitterion  (intracellular)

25. L-Proline:NADP+ 5-oxidoreductase (MNXR55820_i), EC 1.5.1.2
   2 H(+) + (S)-1-pyrroline-5-carboxylate + NADPH <-> L-proline + NADP(+)  (intracellular)
   Genes: PSM_A2583 or PSM_A0821 or MetaCyc_GH93_2618_MONOMER

26. L-1-Pyrroline-3-hydroxy-5-carboxylate:NADP+ oxidoreductase (MNXR26535_i), EC 1.5.1.12
   2 H2O + NADP(+) + 1-pyrroline-3-hydroxy-5-carboxylate <-> H(+) + 4-hydroxy-L-glutamate(1-) + NADPH  (intracellular)
   Genes: PSM_A0821

27. L-1-Pyrroline-3-hydroxy-5-carboxylate:NAD+ oxidoreductase (MNXR26532_i), EC 1.5.1.-, 1.5.1.12
   2 H2O + NAD(+) + 1-pyrroline-3-hydroxy-5-carboxylate <-> H(+) + NADH(2-) + 4-hydroxy-L-glutamate(1-)  (intracellular)
   Genes: PSM_A0821 or MetaCyc_GH93_838_MONOMER

28. L-erythro-4-Hydroxyglutamate:NAD+ oxidoreductase (MNXR54919_i), EC 1.5.1.12, 1.5.99.8
   H2O + L-4-hydroxyglutamate semialdehyde + NAD(+) <-> 2 H(+) + NADH(2-) + 4-hydroxy-L-glutamate(1-)  (intracellular)
   Genes: PSM_A0821

29. 4-aminobutanal:NAD+ 1-oxidoreductase (MNXR337_i), EC 1.2.1.-, 1.2.1.19, 1.2.1.3
   H2O + 4-ammoniobutanal + NAD(+) <-> 2 H(+) + NADH(2-) + 4-aminobutanoate  (intracellular)
   Genes: PSM_B0267

30. 4-Aminobutyraldehyde:NAD+ oxidoreductase (MNXR14923_i), EC 1.2.1.3
   H2O + 4-ammoniobutanal + NADP(+) <-> 2 H(+) + 4-aminobutanoate + NADPH  (intracellular)
   Genes: PSM_B0267

31. N4-Acetylaminobutanal:NAD+ oxidoreductase (MNXR3689_i), EC 1.2.1.3
   2 H(+) + NADH(2-) + 4-acetamidobutanoate <-> 4-acetamidobutanal + H2O + NAD(+)  (intracellular)
   Genes: PSM_B0267 or MetaCyc_GH93_3446_MONOMER

32. N-Acetylputrescine:oxygen oxidoreductase(deaminating)(flavin-containing) (MNXR55048_i), EC 1.4.3.4
   H(+) + NH4(+) + 4-acetamidobutanal + hydrogen peroxide <-> H(+) + N-acetylputrescinium + H2O + dioxygen  (intracellular)
   Genes: PSM_A1719

33. L-proline:(acceptor) oxidoreductase (MNXR56693_i), EC 1.5.99.8
   H(+) + AH2 + (S)-1-pyrroline-5-carboxylate <-> L-proline + an oxidized electron acceptor  (intracellular)
   Genes: PSM_A0821 or PSM_A2583

34. N2-Acetyl-L-ornithine:L-glutamate N-acetyltransferase (MNXR33559_i), EC 2.3.1.35
   L-ornithinium(1+) + N-acetyl-L-glutamate(2-) <-> N(2)-acetyl-L-ornithine zwitterion + L-glutamate  (intracellular)
   Genes: PSM_A0794

35. N2-Acetyl-L-ornithine amidohydrolase (MNXR437_i), EC 3.5.1.14, 3.5.1.16
   H2O + N(2)-acetyl-L-ornithine zwitterion <-> L-ornithinium(1+) + acetate  (intracellular)
   Genes: PSM_A0794 or MetaCyc_GH93_811_MONOMER

36. Carbamoyl-phosphate:L-ornithine carbamoyltransferase (MNXR3940_i), EC 2.1.3.3
   H(+) + L-citrulline zwitterion + phosphate <-> L-ornithinium(1+) + carbamoyl phosphate(2-)  (intracellular)
   Genes: PSM_A0797 or MetaCyc_GH93_814_MONOMER

37. ATP:carbamate phosphotransferase (MNXR1064_i), EC 2.7.2.2
   2 H(+) + carbamoyl phosphate(2-) + ADP <-> CO(2) + NH4(+) + ATP  (intracellular)

38. S-adenosyl-L-methionine carboxy-lyase [(5-deoxy-5-adenosyl)(3-aminopropyl)methylsulfonium-forming] (MNXR484_i), EC 4.1.1.50
   H(+) + S-adenosyl-L-methionine <-> CO(2) + S-adenosylmethioninaminium  (intracellular)
   Genes: PSM_A0217 or MetaCyc_GH93_225_MONOMER

39. S-adenosylmethioninamine:putrescine 3-aminopropyltransferase (MNXR4892_i), EC 2.5.1.16
   H(+) + spermidine(3+) + 5'-S-methyl-5'-thioadenosine <-> putrescine + S-adenosylmethioninaminium  (intracellular)
   Genes: PSM_A0042 or PSM_A2914 or PSM_B0033 or MetaCyc_GH93_44_MONOMER or MetaCyc_GH93_2958_MONOMER or MetaCyc_GH93_3212_MONOMER

40. S-adenosylmethioninamine:spermidine 3-aminopropyltransferase (MNXR4895_i), EC 2.5.1.16, 2.5.1.22
   H(+) + 5'-S-methyl-5'-thioadenosine + spermine(4+) <-> spermidine(3+) + S-adenosylmethioninaminium  (intracellular)
   Genes: PSM_A0042 or PSM_A2914 or PSM_B0033

41. Agmatine amidinohydrolase (MNXR558_i), EC 3.5.3.11
   H2O + agmatinium(2+) <-> urea + putrescine  (intracellular)
   Genes: PSM_A1952 or PSM_B0392 or MetaCyc_GH93_1980_MONOMER or MetaCyc_GH93_3569_MONOMER

42. N-Carbamoylputrescine amidohydrolase (MNXR6619_i), EC 3.5.1.53
   2 H(+) + N-carbamoylputrescinium(1+) + H2O <-> putrescine + CO(2) + NH4(+)  (intracellular)
   Genes: PSM_A1227

43. L-arginine carboxy-lyase (agmatine-forming) (MNXR778_i), EC 4.1.1.19
   H(+) + L-argininium(1+) <-> CO(2) + agmatinium(2+)  (intracellular)
   Genes: PSM_A1953 or PSM_A2912 or MetaCyc_GH93_1981_MONOMER or MetaCyc_GH93_2956_MONOMER

44. N2-succinyl-L-arginine iminohydrolase (decarboxylating) (MNXR4763_i), EC 2.6.1.69, 3.5.3.23
   2 H(+) + N(2)-(3-carboxylatopropionyl)-L-arginine(1-) + 2 H2O <-> N(2)-succinyl-L-ornithinate(1-) + CO(2) + 2 NH4(+)  (intracellular)
   Genes: PSM_B0188 or MetaCyc_GH93_3367_MONOMER

45. urea-1-carboxylate amidohydrolase (MNXR681_i), EC 3.5.1.54
   3 H(+) + urea-1-carboxylate + H2O <-> 2 CO(2) + 2 NH4(+)  (intracellular)
   Genes: MetaCyc_GH93_1510_MONOMER or MetaCyc_GH93_1509_MONOMER

46. 4-Guanidinobutanamide amidohydrolase (MNXR55041_i), EC 3.5.1.4
   H2O + 4-guanidiniumylbutanamide(1+) <-> 4-guanidinobutanoic acid zwitterion + NH4(+)  (intracellular)
   Genes: PSM_B0486 or MetaCyc_GH93_3663_MONOMER

47. N-acetyl-L-citrulline amidohydrolase (MNXR8886_i), EC 3.5.1.16, 3.5.1.-
   H2O + N-acetyl-L-citrullinate <-> L-citrulline zwitterion + acetate  (intracellular)
   Genes: PSM_A0794 or MetaCyc_GH93_811_MONOMER

48. L-Citrulline:L-aspartate ligase (AMP-forming) (MNXR783_i), EC 6.3.4.5
   H(+) + diphosphate(3-) + AMP + (N(omega)-L-arginino)succinate(1-) <-> L-citrulline zwitterion + ATP + L-aspartate(1-)  (intracellular)
   Genes: PSM_A0798 or MetaCyc_GH93_815_MONOMER

49. ATP:N-acetyl-L-glutamate 5-phosphotransferase (MNXR382_i), EC 2.7.2.8
   ATP + N-acetyl-L-glutamate(2-) <-> N-acetyl-L-gamma-glutamyl phosphate(3-) + ADP  (intracellular)
   Genes: PSM_A0796 or MetaCyc_GH93_813_MONOMER

50. succinyl-CoA:L-arginine N2-succinyltransferase (MNXR879_i), EC 2.3.1.109
   H(+) + CoA + N(2)-(3-carboxylatopropionyl)-L-arginine(1-) <-> L-argininium(1+) + succinyl-CoA(5-)  (intracellular)
   Genes: PSM_A0213 or PSM_B0501

51. 2-(Nomega-L-arginino)succinate arginine-lyase (fumarate-forming) (MNXR782_i), EC 4.3.2.1
   L-argininium(1+) + fumarate(2-) <-> (N(omega)-L-arginino)succinate(1-)  (intracellular)
   Genes: PSM_A0799 or MetaCyc_GH93_816_MONOMER